Organism: Mycobacterium triviale. Proteins placed by automatic annotation (unreviewed entries).

Sub-pathway: pyridoxal 5'-phosphate from pyridoxine 5'-phosphate
Step 1 of 1: pyridoxal 5'-phosphate synthase (EC 1.4.3.5). Genes: pdxH (AWC30_07445, A0A1X2EL83)
  pyridoxine 5'-phosphate + O2 = pyridoxal 5'-phosphate + H2O2 [RHEA:15149]
  pyridoxamine 5'-phosphate + O2 + H2O = pyridoxal 5'-phosphate + H2O2 + NH4(+) [RHEA:15817]

Pathway: pyridoxal 5'-phosphate salvage (cofactor metabolism) in Mycobacterium triviale.
